IMP biosynthesis via salvage pathway in Fusarium coffeatum

Class: Purine metabolism. Proteins placed by automatic annotation (unreviewed entries).

Other members. Genes: FIESC28_00546 (A0A366SCK3)
